L-alanine degradation via transaminase pathway in Daphnia galeata

Class: Amino-acid degradation. Proteins placed by automatic annotation (unreviewed entries).

Sub-pathway: pyruvate from L-alanine
Step 1 of 1: alanine transaminase (EC 2.6.1.2). Genes: DGAL_LOCUS1099 (A0A8J2R8I2)
  L-alanine + 2-oxoglutarate = pyruvate + L-glutamate [RHEA:19453]
